# SEP3 targets

Organism: Arabidopsis thaliana
Source: PlantRegMap
Method: promoter scan with the factor's binding motif, no further support

Genes with the motif in their promoter (1054):
3xHMG-box1, A/N-InvA, A/N-InvD, AAE2, AAE7, AAT1, ABA3, ABC1, ABCC3, ABCG29, ABCG35, ABF1, ABF2, ACA8, ACO2, ACP1, ACR4, ADR1-L1, ADR1-L2, AGL103, AGL50, ALAAT2, APT4, ARI5, ARR3,
ARV2, ASB1, ASG3, ASHH4, AT-HSFA7B, AT1G01270, AT1G01350, AT1G02460, AT1G03180, AT1G03560, AT1G03570, AT1G03982, AT1G04340, AT1G05030, AT1G05070, AT1G05080, AT1G05280, AT1G05540, AT1G05790, AT1G05950, AT1G05990, AT1G06420, AT1G06790, AT1G07476, AT1G07520,
AT1G07660, AT1G08165, AT1G08710, AT1G09060, AT1G09176, AT1G09200, AT1G09400, AT1G09410, AT1G09500, AT1G10020, AT1G10586, AT1G11070, AT1G11340, AT1G11380, AT1G11390, AT1G13390, AT1G13608, AT1G14180, AT1G14970, AT1G16740, AT1G16760, AT1G17030, AT1G17310, AT1G18415, AT1G18440,
AT1G19110, AT1G20210, AT1G20240, AT1G20410, AT1G20420, AT1G20430, AT1G20500, AT1G20890, AT1G21140, AT1G21738, AT1G21740, AT1G22180, AT1G22540, AT1G22630, AT1G22730, AT1G23965, AT1G24650, AT1G25275, AT1G25422, AT1G26771, AT1G27000, AT1G27070, AT1G27110, AT1G27150, AT1G28180,
AT1G28306, AT1G28580, AT1G29041, AT1G29357, AT1G30160, AT1G30280, AT1G30730, AT1G30820, AT1G32600, AT1G33470, AT1G33709, AT1G33840, AT1G34792, AT1G34795, AT1G34800, AT1G34805, AT1G34810, AT1G34815, AT1G34820, AT1G34825, AT1G34830, AT1G34840, AT1G34850, AT1G34860, AT1G35035,
AT1G36240, AT1G36970, AT1G42470, AT1G43765, AT1G45234, AT1G47310, AT1G47330, AT1G47470, AT1G48200, AT1G49490, AT1G49640, AT1G49800, AT1G49840, AT1G50390, AT1G50400, AT1G50450, AT1G50670, AT1G50820, AT1G51480, AT1G51570, AT1G52000, AT1G52170, AT1G52590, AT1G52600, AT1G52660,
AT1G52750, AT1G53120, AT1G53250, AT1G53340, AT1G54410, AT1G54820, AT1G55050, AT1G56180, AT1G56190, AT1G56380, AT1G56555, AT1G57610, AT1G57730, AT1G58037, AT1G58245, AT1G58400, AT1G60700, AT1G60783, AT1G61780, AT1G61790, AT1G62150, AT1G62760, AT1G63855, AT1G63950, AT1G64340,
AT1G64650, AT1G64910, AT1G64920, AT1G65950, AT1G66235, AT1G66330, AT1G67855, AT1G68552, AT1G68905, AT1G69250, AT1G69660, AT1G69760, AT1G69990, AT1G70180, AT1G70390, AT1G70780, AT1G70782, AT1G71900, AT1G71970, AT1G72070, AT1G72160, AT1G72170, AT1G72350, AT1G72690, AT1G72800,
AT1G73560, AT1G73940, AT1G74290, AT1G74300, AT1G74830, AT1G74860, AT1G76200, AT1G76380, AT1G76670, AT1G76970, AT1G77500, AT1G77932, AT1G77960, AT1G78070, AT1G78810, AT1G79020, AT1G79520, AT1G79620, AT1G79870, AT1G80720, AT1G80780, AT2G01130, AT2G02490, AT2G03822, AT2G03913,
AT2G04570, AT2G05060, AT2G07741, AT2G07785, AT2G09388, AT2G09838, AT2G10537, AT2G12905, AT2G12977, AT2G13295, AT2G13440, AT2G15630, AT2G16870, AT2G17043, AT2G17500, AT2G17830, AT2G17880, AT2G18780, AT2G20280, AT2G20725, AT2G20740, AT2G22050, AT2G22060, AT2G22220, AT2G22230,
AT2G22520, AT2G23120, AT2G23950, AT2G23970, AT2G24834, AT2G25312, AT2G25320, AT2G25565, AT2G26230, AT2G26865, AT2G27500, AT2G29370, AT2G30540, AT2G31040, AT2G31050, AT2G31240, AT2G31560, AT2G31985, AT2G32030, AT2G32110, AT2G32905, AT2G33300, AT2G33585, AT2G33830, AT2G34224,
AT2G34230, AT2G34360, AT2G34450, AT2G34460, AT2G34620, AT2G34930, AT2G35130, AT2G35215, AT2G35580, AT2G36355, AT2G36470, AT2G38365, AT2G38500, AT2G38544, AT2G38730, AT2G39130, AT2G39240, AT2G39782, AT2G39790, AT2G39855, AT2G42480, AT2G42485, AT2G43110, AT2G43230, AT2G44120,
AT2G44280, AT2G44710, AT2G44730, AT2G45780, AT2G46220, AT2G46995, AT2G47850, AT3G01325, AT3G02080, AT3G02330, AT3G02340, AT3G03210, AT3G04170, AT3G04320, AT3G05150, AT3G05320, AT3G05340, AT3G05500, AT3G05725, AT3G05910, AT3G06220, AT3G06390, AT3G06890, AT3G07150, AT3G07210,
AT3G07320, AT3G07540, AT3G08820, AT3G08910, AT3G08920, AT3G09000, AT3G09040, AT3G09050, AT3G09620, AT3G09850, AT3G09860, AT3G10195, AT3G10200, AT3G10780, AT3G10990, AT3G11000, AT3G11560, AT3G11870, AT3G13150, AT3G13335, AT3G13510, AT3G14280, AT3G14452, AT3G15010, AT3G15380,
AT3G15460, AT3G15800, AT3G16010, AT3G16552, AT3G17900, AT3G18150, AT3G18330, AT3G18930, AT3G18940, AT3G19020, AT3G19950, AT3G20730, AT3G21000, AT3G21470, AT3G21570, AT3G22540, AT3G23200, AT3G24230, AT3G24610, AT3G25233, AT3G25240, AT3G25719, AT3G25720, AT3G25960, AT3G26950,
AT3G28243, AT3G28550, AT3G29070, AT3G29970, AT3G30345, AT3G32160, AT3G32960, AT3G42155, AT3G43150, AT3G43670, AT3G44130, AT3G44610, AT3G44760, AT3G44765, AT3G45210, AT3G45470, AT3G46280, AT3G46310, AT3G46890, AT3G47800, AT3G48710, AT3G49051, AT3G49142, AT3G49790, AT3G49925,
AT3G50270, AT3G50337, AT3G50710, AT3G51270, AT3G51330, AT3G52748, AT3G52900, AT3G52920, AT3G53080, AT3G54470, AT3G54510, AT3G54570, AT3G54750, AT3G55570, AT3G56200, AT3G57010, AT3G57280, AT3G57740, AT3G58950, AT3G59250, AT3G59260, AT3G59950, AT3G60150, AT3G60800, AT3G61660,
AT3G61715, AT3G61763, AT3G61770, AT3G62580, AT3G62710, AT3G62860, AT3G62930, AT4G00840, AT4G01460, AT4G01575, AT4G01670, AT4G02580, AT4G02860, AT4G04315, AT4G05340, AT4G05360, AT4G06583, AT4G08028, AT4G08230, AT4G09890, AT4G09950, AT4G11700, AT4G11810, AT4G12150, AT4G12510,
AT4G12520, AT4G13265, AT4G14480, AT4G14720, AT4G15450, AT4G15670, AT4G15790, AT4G15980, AT4G16040, AT4G16510, AT4G17240, AT4G17565, AT4G18280, AT4G19130, AT4G19140, AT4G19180, AT4G19830, AT4G19985, AT4G20860, AT4G20880, AT4G21216, AT4G21902, AT4G22280, AT4G22285, AT4G22505,
AT4G22990, AT4G23330, AT4G24370, AT4G24380, AT4G24700, AT4G24930, AT4G25090, AT4G27870, AT4G28025, AT4G28060, AT4G28330, AT4G28703, AT4G29050, AT4G29610, AT4G29680, AT4G30260, AT4G30790, AT4G30990, AT4G31040, AT4G31060, AT4G32272, AT4G32760, AT4G33100, AT4G33740, AT4G33830,
AT4G33840, AT4G33865, AT4G35589, AT4G35837, AT4G35840, AT4G36945, AT4G37210, AT4G38480, AT4G39040, AT5G01595, AT5G02580, AT5G03510, AT5G03550, AT5G03600, AT5G03750, AT5G03837, AT5G04120, AT5G04380, AT5G04710, AT5G05113, AT5G05910, AT5G06130, AT5G07152, AT5G07380, AT5G07600,
AT5G07610, AT5G07820, AT5G08630, AT5G09430, AT5G09710, AT5G09711, AT5G10110, AT5G10190, AT5G10200, AT5G10605, AT5G12060, AT5G12150, AT5G12240, AT5G12930, AT5G14110, AT5G14995, AT5G15000, AT5G15022, AT5G15500, AT5G15510, AT5G16110, AT5G16350, AT5G16870, AT5G16890, AT5G17070,
AT5G17160, AT5G18090, AT5G18130, AT5G18230, AT5G18910, AT5G20100, AT5G20220, AT5G20390, AT5G22180, AT5G22190, AT5G22520, AT5G22700, AT5G23350, AT5G23680, AT5G24000, AT5G24593, AT5G25410, AT5G25590, AT5G26146, AT5G26262, AT5G27260, AT5G27510, AT5G27850, AT5G28052, AT5G28150,
AT5G28340, AT5G32590, AT5G33280, AT5G33421, AT5G35100, AT5G35320, AT5G35690, AT5G35870, AT5G36930, AT5G37230, AT5G37240, AT5G37270, AT5G37990, AT5G38000, AT5G38005, AT5G38340, AT5G38570, AT5G39785, AT5G39960, AT5G40490, AT5G40600, AT5G40720, AT5G41390, AT5G42310, AT5G42740,
AT5G43185, AT5G43260, AT5G43755, AT5G44090, AT5G44260, AT5G44350, AT5G44580, AT5G44910, AT5G44940, AT5G45500, AT5G45530, AT5G46560, AT5G46680, AT5G46710, AT5G49260, AT5G49590, AT5G49610, AT5G50290, AT5G51110, AT5G51650, AT5G51890, AT5G52660, AT5G52930, AT5G52975, AT5G54560,
AT5G54870, AT5G54910, AT5G54920, AT5G55100, AT5G55180, AT5G55440, AT5G55620, AT5G56369, AT5G56590, AT5G56840, AT5G56890, AT5G57500, AT5G57567, AT5G57570, AT5G57640, AT5G58390, AT5G58950, AT5G59170, AT5G59350, AT5G59540, AT5G60160, AT5G61290, AT5G61540, AT5G61570, AT5G61800,
AT5G62150, AT5G62800, AT5G63500, AT5G63952, AT5G63990, AT5G65490, AT5G65495, AT5G65580, AT5G66810, AT5G67150, AT5G67350, ATG8G, ATK3, ATMG00400, ATMG00410, ATMG01130, ATSAC1, BBX8, BEE1, BG1, BGLU36, BGLU6, BLOS2, BNQ3, BPM1,
BRX-LIKE3, BSH, BSK8, BT2, BUB3.1, CAD1, CAT3, CB5-A, CBSX6, CCR1, CESA10, CESA4, CGLD27, CHR24, CHX4, CHX9, CIL, CIPK26, ckl3, CLC-F, CLE19, CLE7, CNGC4, COBL11, COBL8,
COQ3, COX19-2, CPR1, CRD1, CRF10, CRH1, CRK30, CRL1, CRU2, CSLC04, CSLD4, CSLD6, CSP41A, CSTF64, CUL3, CXE12, CYC3B, CYCD3;3, CYP706A5, CYP707A2, CYP710A2, CYP710A4, CYP71A15, CYP71A16, CYP76C6,
CYP81D5, CYP81G1, CYP81K1, CYP86A8, CYP88A3, CYP94B3, D-CDES, DDF1, DEG12, DEG3, DELTA-OAT, DHS1, DL1B, DOX1, DRH1, DRS1, DRT112, DSI-1VOC, DSPTP1, ECA2, EDF3, EHD1, EIN4, emb2170, EMB2719,
emb2726, EMB3101, ENODL1, ENODL22, EPR1, ERF10, ET2, EXGT-A3, EXPA20, FBP7, FC1, FER3, FLOT1, FLS1, FMO GS-OX2, FRS1, FRS9, FSD2, FTA, FUT2, FYPP3, GA20OX3, GA3OX4, GAE3, GAUT1,
GEX1, GIF3, GL3, GLC, GLUR2, GolS5, GPAT7, GRF11, GRF6, GRP-3, GRP2B, GT13, GulLO3, HCS1, HCT, HDG3, HHP4, HIPP27, HMG2, HMT3, HOS15, HSP81-3, HVA22A, IBR10, IKU2,
ILL3, ILL5, ING1, INVH, IQD25, IRX9-L, J3, KAT2, KCR1, KPHMT1, KT1, LAC17, LAC8, LACS8, LARP6b, LBD37, LBD5, LBD8, LCR13, LCR2, LCR27, LCR28, LCR29, LCR31, LCR55,
LCV1, LCV3, LEJ2, LHCB5, LINC3, LIP1, LOX4, LPP3, LST8-2, LTL1, MBD1, MBD11, MEE22, MEE23, MEF29, MES19, MIR156f, MIR159a, MIR171a, MIR447a, MIR848, MIR862, MIR865, MKK6, MKK7,
MKK8, MLP-300B, mMDH1, MMT, MNS1, MOS4, MPPBETA, MRL7, MSP2, MSRB6, MTACP-1, MTM2, MUB1, MUB6, MYB13, NAC017, NAC050, NAC080, NAGS1, NCLPP7, Nek7, NF-YA4, NF-YA5, NF-YB12, NF-YB5,
NF-YC6, NFXL2, NHL22, NHX3, NHX6, NOF1, NPSN13, NRP1, NSH3, NUDX15, OASB, OCT2, ORG1, ORP1D, ORP2B, PAB6, PAG1, PAP1, PAP16, PAP6, PBS2, PBS3, PDS3, PERK4, PFA-DSP2,
PGR3, PGSIP8, PHT2;1, PHYC, PID, PLDBETA1, Plsp2A, PMD1, PMM, PMT1, PMZ, PNC2, PP2-A1, PP2-A13, PPC4, PRA1.B4, PRA1.F1, PRMT11, PRORP3, PRR3, PS1, PSF1, PTB2, PTL, PUB12,
PUM18, PUM23, PUM3, PUP9, PUT4, PYL2, PYL7, PYM, QWRF4, RAB6A, RABA5a, RAD51C, RBK2, RBP47C, RECQI1, RGTA1, RHD4, RHS14, RKD5, RLP26, RLP33, RLP35, RLP4, ROPGAP3, ROPGEF12,
RPAC43, RPS6, RPT2, RPT2b, RR18, RR2, RRP41, RSH1, S6K2, SAP10, SAT32, SBT3.12, SCP2, SCPL19, SCPL49, SCRL11, SCRL19, SDG40, SDH1-2, SEOR1, SETH3, SETH6, SEU, SGF29b, SGP1,
SGR4, SHH1, SNAP30, SNC4, SNL2, SOS1, SOT7, SPH8, SPI, SPT42, SPX1, SQD2, SRF7, SRS3, STN1, STP12, SUN2, SUS2, SUVR1, SUVR2, SVL3, SVR7, SWC2, SWEET4, SWEET8,
SZF1, TAP38, TAS1C, TCP2, TDT, TET9, THE1, THO5, TIM17-1, TIR, TOM1, TOM2B, TOP1BETA, TPR3, TRE1, TRFL8, TRM20, TRM22, TRM24, TRM7, TRY, TYRDC, U49.1, UBP22, UBP25,
UBQ9, UGT71B5, UGT76C2, UGT76E1, UGT84A2, UGT85A1, UK/UPRT1, UMAMIT10, UNE15, UP6, UXS5, VAMP724, VEL1, VIM3, VPS2.2, VPS2.3, VSR5, WAKL4, WRKY25, WRKY43, WRKY8, XBAT32, XDH1, XRCC4, XT1,
YSL2, ZAT, ZFP3, ZIP2

Transcription factor gene: AT1G24260
Family: MIKC_MADS
Product: K-box region and MADS-box transcription factor family protein
